A KEGG organism pathway
Organism: Flavihumibacter rivuli (Prokaryotes > Bacteria > Bacteroidota > Flavihumibacter)
Derived from the reference map by orthology, which does not show that the pathway is active here.

Reaction sequence 1:
Step 1: 5-Phospho-alpha-D-ribose 1-diphosphate + L-Glutamine => 5-Phosphoribosylamine. 5-Phosphoribosylamine + Diphosphate + L-Glutamate <=> L-Glutamine + 5-Phospho-alpha-D-ribose 1-diphosphate + H2O (R01072, EC 2.4.2.14). Catalysed by amidophosphoribosyltransferase: KJS94_14020.
Step 2: 5-Phosphoribosylamine => 5'-Phosphoribosylglycinamide. ATP + 5-Phosphoribosylamine + Glycine <=> ADP + Orthophosphate + 5'-Phosphoribosylglycinamide (R04144, EC 6.3.4.13). Catalysed by phosphoribosylamine---glycine ligase: purD (KJS94_16930).
Step 3: 5'-Phosphoribosylglycinamide => 5'-Phosphoribosyl-N-formylglycinamide. 10-Formyltetrahydrofolate + 5'-Phosphoribosylglycinamide <=> Tetrahydrofolate + 5'-Phosphoribosyl-N-formylglycinamide (R04325, EC 2.1.2.2). Catalysed by phosphoribosylglycinamide formyltransferase 1: purN (KJS94_12890).
Step 4: 5'-Phosphoribosyl-N-formylglycinamide => 2-(Formamido)-N1-(5'-phosphoribosyl)acetamidine. ATP + 5'-Phosphoribosyl-N-formylglycinamide + L-Glutamine + H2O <=> ADP + Orthophosphate + 2-(Formamido)-N1-(5'-phosphoribosyl)acetamidine + L-Glutamate (R04463, EC 6.3.5.3). Catalysed by phosphoribosylformylglycinamidine synthase subunit PurS: purS (KJS94_08595); phosphoribosylformylglycinamidine synthase subunit PurQ / glutaminase: purQ (KJS94_18095); phosphoribosylformylglycinamidine synthase subunit PurL: purL (KJS94_07680).
Step 5: 2-(Formamido)-N1-(5'-phosphoribosyl)acetamidine => Aminoimidazole ribotide. ATP + 2-(Formamido)-N1-(5'-phosphoribosyl)acetamidine <=> ADP + Orthophosphate + Aminoimidazole ribotide (R04208, EC 6.3.3.1). Catalysed by phosphoribosylformylglycinamidine cyclo-ligase: KJS94_05910.
Step 6: Aminoimidazole ribotide => 5-Carboxyamino-1-(5-phospho-D-ribosyl)imidazole. ATP + Aminoimidazole ribotide + HCO3- <=> ADP + Orthophosphate + 5-Carboxyamino-1-(5-phospho-D-ribosyl)imidazole (R07404, EC 6.3.4.18). Catalysed by 5-(carboxyamino)imidazole ribonucleotide synthase: KJS94_06420.
Step 7: 5-Carboxyamino-1-(5-phospho-D-ribosyl)imidazole <=> 1-(5-Phospho-D-ribosyl)-5-amino-4-imidazolecarboxylate (R07405, EC 5.4.99.18). Catalysed by 5-(carboxyamino)imidazole ribonucleotide mutase: purE (KJS94_06440).
Step 8: 1-(5-Phospho-D-ribosyl)-5-amino-4-imidazolecarboxylate <=> 1-(5'-Phosphoribosyl)-5-amino-4-(N-succinocarboxamide)-imidazole. ATP + 1-(5-Phospho-D-ribosyl)-5-amino-4-imidazolecarboxylate + L-Aspartate <=> ADP + Orthophosphate + 1-(5'-Phosphoribosyl)-5-amino-4-(N-succinocarboxamide)-imidazole (R04591, EC 6.3.2.6). Catalysed by phosphoribosylaminoimidazole-succinocarboxamide synthase: KJS94_05620.
Step 9: 1-(5'-Phosphoribosyl)-5-amino-4-(N-succinocarboxamide)-imidazole <=> 1-(5'-Phosphoribosyl)-5-amino-4-imidazolecarboxamide. 1-(5'-Phosphoribosyl)-5-amino-4-(N-succinocarboxamide)-imidazole <=> Fumarate + 1-(5'-Phosphoribosyl)-5-amino-4-imidazolecarboxamide (R04559, EC 4.3.2.2). Catalysed by adenylosuccinate lyase: purB (KJS94_04280).
Step 10: 1-(5'-Phosphoribosyl)-5-amino-4-imidazolecarboxamide => 1-(5'-Phosphoribosyl)-5-formamido-4-imidazolecarboxamide. 10-Formyltetrahydrofolate + 1-(5'-Phosphoribosyl)-5-amino-4-imidazolecarboxamide <=> Tetrahydrofolate + 1-(5'-Phosphoribosyl)-5-formamido-4-imidazolecarboxamide (R04560, EC 2.1.2.3). Catalysed by phosphoribosylaminoimidazolecarboxamide formyltransferase / IMP cyclohydrolase: purH (KJS94_10850).
Step 11: 1-(5'-Phosphoribosyl)-5-formamido-4-imidazolecarboxamide <=> IMP. IMP + H2O <=> 1-(5'-Phosphoribosyl)-5-formamido-4-imidazolecarboxamide (R01127, EC 3.5.4.10). Catalysed by phosphoribosylaminoimidazolecarboxamide formyltransferase / IMP cyclohydrolase: purH.

Reaction sequence 2:
Step 1: IMP => Xanthosine 5'-phosphate. IMP + NAD+ + H2O <=> Xanthosine 5'-phosphate + NADH + H+ (R01130, EC 1.1.1.205). Catalysed by IMP dehydrogenase: guaB (KJS94_01010).
Step 2: Xanthosine 5'-phosphate => GMP. ATP + Xanthosine 5'-phosphate + Ammonia <=> AMP + Diphosphate + GMP (R01230, EC 6.3.5.2). Catalysed by GMP synthase (glutamine-hydrolysing): guaA (KJS94_08335). Alternatively: ATP + Xanthosine 5'-phosphate + L-Glutamine + H2O <=> AMP + Diphosphate + GMP + L-Glutamate (R01231, EC 6.3.5.2). Catalysed by GMP synthase (glutamine-hydrolysing): guaA.
Step 3: GMP <=> GDP. ATP + GMP <=> ADP + GDP (R00332, EC 2.7.4.8). Catalysed by guanylate kinase: gmk (KJS94_15675).
Step 4: GDP <=> GTP. ATP + GDP <=> ADP + GTP (R00330, EC 2.7.4.6). Catalysed by nucleoside-diphosphate kinase: KJS94_05410.

Reaction sequence 3:
Step 1: IMP => N6-(1,2-Dicarboxyethyl)-AMP. GTP + IMP + L-Aspartate <=> GDP + Orthophosphate + N6-(1,2-Dicarboxyethyl)-AMP (R01135, EC 6.3.4.4). Catalysed by adenylosuccinate synthase: KJS94_17470.
Step 2: N6-(1,2-Dicarboxyethyl)-AMP => AMP. N6-(1,2-Dicarboxyethyl)-AMP <=> Fumarate + AMP (R01083, EC 4.3.2.2). Catalysed by adenylosuccinate lyase: purB.
Step 3: AMP <=> ADP. ATP + AMP <=> 2 ADP (R00127, EC 2.7.4.3). Catalysed by adenylate kinase: KJS94_13975.
Step 4: ADP <=> ATP. ATP + NDP <=> ADP + Nucleoside triphosphate (R00331, EC 2.7.4.6). Catalysed by nucleoside-diphosphate kinase: KJS94_05410.

Reaction sequence 4:
Step 1: ADP => dADP. dADP + Thioredoxin disulfide + H2O <=> Thioredoxin + ADP (R02017, EC 1.17.4.1). Catalysed by ribonucleoside-diphosphate reductase alpha chain: KJS94_10270.
Step 2: dADP <=> dATP. ATP + dADP <=> ADP + dATP (R01137, EC 2.7.4.6). Catalysed by nucleoside-diphosphate kinase: KJS94_05410.
Step 3: New starting compound: GDP => dGDP. dGDP + Thioredoxin disulfide + H2O <=> GDP + Thioredoxin (R02019, EC 1.17.4.1). Catalysed by ribonucleoside-diphosphate reductase alpha chain: KJS94_10270.
Step 4: dGDP <=> dGTP. ATP + dGDP <=> ADP + dGTP (R01857, EC 2.7.4.6). Catalysed by nucleoside-diphosphate kinase: KJS94_05410.
Step 5: New starting compound: CDP => dCDP. dCDP + Thioredoxin disulfide + H2O <=> Thioredoxin + CDP (R02024, EC 1.17.4.1). Catalysed by ribonucleoside-diphosphate reductase alpha chain: KJS94_10270.
Step 6: dCDP => dCTP. ATP + dCDP <=> ADP + dCTP (R02326, EC 2.7.4.6). Catalysed by nucleoside-diphosphate kinase: KJS94_05410.
Step 7: New starting compound: UDP => dUDP. dUDP + Thioredoxin disulfide + H2O <=> Thioredoxin + UDP (R02018, EC 1.17.4.1). Catalysed by ribonucleoside-diphosphate reductase alpha chain: KJS94_10270.
Step 8: dUDP => dUTP. ATP + dUDP <=> ADP + dUTP (R02331, EC 2.7.4.6). Catalysed by nucleoside-diphosphate kinase: KJS94_05410.

Reaction sequence 5 (genes listed for only part of it):
Step 1: AMP => IMP. Reaction R00181. No gene is listed for this step.
Step 2: IMP => Inosine. IMP + H2O <=> Inosine + Orthophosphate (R01126, EC 3.1.3.5). Catalysed by 5'-nucleotidase: KJS94_18190; 5'/3'-nucleotidase: surE (KJS94_08395).
Step 3: From the substrate of step 1: AMP => Adenosine. AMP + H2O <=> Adenosine + Orthophosphate (R00183, EC 3.1.3.5). Catalysed by 5'-nucleotidase: KJS94_18190; 5'/3'-nucleotidase: surE.
Step 4: Adenosine => Inosine. Adenosine + H2O <=> Inosine + Ammonia (R01560, EC 3.5.4.4). Catalysed by adenosine deaminase: add (KJS94_00045).
Step 5: Inosine <=> Hypoxanthine. Inosine + Orthophosphate <=> Hypoxanthine + alpha-D-Ribose 1-phosphate (R01863, EC 2.4.2.1). Catalysed by purine-nucleoside phosphorylase: KJS94_03015.
Step 6: Hypoxanthine => Xanthine. Reaction R01768 or R01769. No gene is listed for this step.
Step 7: Xanthine => Urate. Reaction R02103 or R02107. No gene is listed for this step.

Reaction sequence 6 (genes listed for only part of it):
Step 1: GMP => Guanosine. GMP + H2O <=> Guanosine + Orthophosphate (R01227, EC 3.1.3.5). Catalysed by 5'-nucleotidase: KJS94_18190; 5'/3'-nucleotidase: surE.
Step 2: Guanosine <=> Guanine. Guanosine + Orthophosphate <=> Guanine + alpha-D-Ribose 1-phosphate (R02147, EC 2.4.2.1). Catalysed by purine-nucleoside phosphorylase: KJS94_03015.
Step 3: Guanine => Xanthine. Reaction R01676. No gene is listed for this step.
Step 4: Xanthine => Urate. Reaction R02103 or R02107. No gene is listed for this step.

Further reactions:
* 5-Hydroxyisourate => 5-Hydroxy-2-oxo-4-ureido-2,5-dihydro-1H-imidazole-5-carboxylate. 5-Hydroxyisourate + H2O <=> 5-Hydroxy-2-oxo-4-ureido-2,5-dihydro-1H-imidazole-5-carboxylate (R06601, EC 3.5.2.17). Catalysed by 5-hydroxyisourate hydrolase: uraH (KJS94_12530).
* D-Ribose 5-phosphate => 5-Phospho-alpha-D-ribose 1-diphosphate. ATP + D-Ribose 5-phosphate <=> AMP + 5-Phospho-alpha-D-ribose 1-diphosphate (R01049, EC 2.7.6.1). Catalysed by ribose-phosphate pyrophosphokinase: KJS94_01070.
* AMP => Adenine. AMP + H2O <=> Adenine + D-Ribose 5-phosphate (R00182, EC 3.2.2.4). Catalysed by AMP nucleosidase: KJS94_08250.
* Adenine => Hypoxanthine. Adenine + H2O <=> Hypoxanthine + Ammonia (R01244, EC 3.5.4.2). Catalysed by adenine deaminase: ade (KJS94_09765).
* Hypoxanthine => IMP. IMP + Diphosphate <=> Hypoxanthine + 5-Phospho-alpha-D-ribose 1-diphosphate (R01132, EC 2.4.2.8). Catalysed by hypoxanthine phosphoribosyltransferase: hpt (KJS94_08755).
* Adenine <=> Deoxyadenosine. Deoxyadenosine + Orthophosphate <=> Adenine + 2-Deoxy-D-ribose 1-phosphate (R02557, EC 2.4.2.1). Catalysed by purine-nucleoside phosphorylase: KJS94_03015.
* Deoxyadenosine => dAMP. ATP + Deoxyadenosine <=> ADP + dAMP (R02089, EC 2.7.1.76). Catalysed by deoxyadenosine/deoxycytidine kinase: KJS94_08620.
* dAMP <=> dADP. ATP + dAMP <=> ADP + dADP (R01547, EC 2.7.4.3). Catalysed by adenylate kinase: KJS94_13975.
* dAMP <=> Deoxyadenosine. dAMP + H2O <=> Deoxyadenosine + Orthophosphate (R02088, EC 3.1.3.5). Catalysed by 5'-nucleotidase: KJS94_18190; 5'/3'-nucleotidase: surE.
* Deoxyadenosine => Deoxyinosine. Deoxyadenosine + H2O <=> Deoxyinosine + Ammonia (R02556, EC 3.5.4.4). Catalysed by adenosine deaminase: add.
* Deoxyinosine <=> Hypoxanthine. Deoxyinosine + Orthophosphate <=> Hypoxanthine + 2-Deoxy-D-ribose 1-phosphate (R02748, EC 2.4.2.1). Catalysed by purine-nucleoside phosphorylase: KJS94_03015.
* Adenosine <=> Adenine. Adenosine + Orthophosphate <=> Adenine + alpha-D-Ribose 1-phosphate (R01561, EC 2.4.2.1). Catalysed by purine-nucleoside phosphorylase: KJS94_03015.
* Xanthine => Xanthosine 5'-phosphate. Xanthosine 5'-phosphate + Diphosphate <=> Xanthine + 5-Phospho-alpha-D-ribose 1-diphosphate (R02142, EC 2.4.2.8). Catalysed by hypoxanthine phosphoribosyltransferase: hpt.
* Xanthosine 5'-phosphate => Xanthosine. Xanthosine 5'-phosphate + H2O <=> Xanthosine + Orthophosphate (R02719, EC 3.1.3.5). Catalysed by 5'-nucleotidase: KJS94_18190; 5'/3'-nucleotidase: surE.
* Xanthosine <=> Xanthine. Xanthosine + Orthophosphate <=> Xanthine + alpha-D-Ribose 1-phosphate (R02297, EC 2.4.2.1). Catalysed by purine-nucleoside phosphorylase: KJS94_03015.
* Guanine => GMP. GMP + Diphosphate <=> Guanine + 5-Phospho-alpha-D-ribose 1-diphosphate (R01229, EC 2.4.2.8). Catalysed by hypoxanthine phosphoribosyltransferase: hpt.
* dGTP => dGMP. dGTP + H2O <=> dGMP + Diphosphate (R01855, EC 3.6.1.-). Catalysed by XTP/dITP diphosphohydrolase: rdgB (KJS94_07605).
* dGMP <=> Deoxyguanosine. dGMP + H2O <=> Deoxyguanosine + Orthophosphate (R01968, EC 3.1.3.5). Catalysed by 5'-nucleotidase: KJS94_18190; 5'/3'-nucleotidase: surE.
* dGMP <=> dGDP. ATP + dGMP <=> ADP + dGDP (R02090, EC 2.7.4.8). Catalysed by guanylate kinase: gmk.
* N6-Succino-2-amino-2'-deoxyadenylate => dZMP. N6-Succino-2-amino-2'-deoxyadenylate <=> dZMP + Fumarate (R12851, EC 4.3.2.2). Catalysed by adenylosuccinate lyase: purB.
* dZMP => dZDP. dZMP + ATP <=> dZDP + ADP (R12852, EC 2.7.4.8). Catalysed by guanylate kinase: gmk.
* dZDP => dZTP. dZDP + ATP <=> dZTP + ADP (R12853, EC 2.7.4.6). Catalysed by nucleoside-diphosphate kinase: KJS94_05410.
* Deoxyguanosine <=> Guanine. Deoxyguanosine + Orthophosphate <=> Guanine + 2-Deoxy-D-ribose 1-phosphate (R01969, EC 2.4.2.1). Catalysed by purine-nucleoside phosphorylase: KJS94_03015.
* dGTP => Deoxyguanosine. dGTP + H2O <=> Deoxyguanosine + Triphosphate (R01856, EC 3.1.5.1). Catalysed by dGTPase: dgt (KJS94_13370).
* GTP => Guanosine 3'-diphosphate 5'-triphosphate. ATP + GTP <=> AMP + Guanosine 3'-diphosphate 5'-triphosphate (R00429, EC 2.7.6.5). Catalysed by GTP diphosphokinase / guanosine-3',5'-bis(diphosphate) 3'-diphosphatase: KJS94_17455.
* Guanosine 3'-diphosphate 5'-triphosphate <=> Guanosine 3',5'-bis(diphosphate). Guanosine 3'-diphosphate 5'-triphosphate + H2O <=> Guanosine 3',5'-bis(diphosphate) + Orthophosphate (R03409, EC 3.6.1.11, 3.6.1.40). Catalysed by exopolyphosphatase / guanosine-5'-triphosphate,3'-diphosphate pyrophosphatase: KJS94_06525.
* Guanosine 3',5'-bis(diphosphate) <=> GDP. Guanosine 3',5'-bis(diphosphate) + H2O <=> GDP + Diphosphate (R00336, EC 3.1.7.2). Catalysed by GTP diphosphokinase / guanosine-3',5'-bis(diphosphate) 3'-diphosphatase: KJS94_17455.
* IDP <=> ITP. ATP + IDP <=> ADP + ITP (R00722, EC 2.7.4.6). Catalysed by nucleoside-diphosphate kinase: KJS94_05410.
* ITP => IMP. ITP + H2O <=> IMP + Diphosphate (R00720, EC 3.6.1.66). Catalysed by XTP/dITP diphosphohydrolase: rdgB.
* alpha-D-Ribose 1-phosphate <=> D-Ribose 5-phosphate (R01057, EC 5.4.2.2). Catalysed by phosphoglucomutase: KJS94_05020.
* XTP => Xanthosine 5'-phosphate. XTP + H2O <=> Xanthosine 5'-phosphate + Diphosphate (R02720, EC 3.6.1.66). Catalysed by XTP/dITP diphosphohydrolase: rdgB.
* dIDP <=> dITP. ATP + dIDP <=> ADP + dITP (R03530, EC 2.7.4.6). Catalysed by nucleoside-diphosphate kinase: KJS94_05410.
* dITP => 2'-Deoxyinosine 5'-phosphate. dITP + H2O <=> 2'-Deoxyinosine 5'-phosphate + Diphosphate (R03531, EC 3.6.1.66). Catalysed by XTP/dITP diphosphohydrolase: rdgB.
* 3'-AMP => Adenosine. 3'-AMP + H2O <=> Adenosine + Orthophosphate (R01562, EC 3.1.3.6). Catalysed by 5'/3'-nucleotidase: surE.
* Guanosine 3'-phosphate => Guanosine. Guanosine 3'-phosphate + H2O <=> Guanosine + Orthophosphate (R02148, EC 3.1.3.6). Catalysed by 5'/3'-nucleotidase: surE.
* Sulfate => Adenylyl sulfate. ATP + Sulfate <=> Diphosphate + Adenylyl sulfate (R00529, EC 2.7.7.4). Catalysed by sulfate adenylyltransferase subunit 1: KJS94_04560; sulfate adenylyltransferase subunit 2: KJS94_04545.

Compounds on the reference map, across all species:
ATP; ADP; CO2; Ammonia; AMP; GDP; Glycine; DNA; GTP; RNA; Glyoxylate; 3'-Phosphoadenylyl sulfate; Adenosine 3',5'-bisphosphate; Sulfate; L-Glutamine; ITP; Urea; IDP; D-Ribose 5-phosphate; 5-Phospho-alpha-D-ribose 1-diphosphate; IMP; dATP; GMP; Adenine; Carbamoyl phosphate; dADP; Oxalate; Adenosine; Adenylyl sulfate; Guanine; Hypoxanthine; dGTP; HCO3-; Inosine; ADP-ribose; Deoxyguanosine; dAMP; dGDP; dGMP; Urate; Xanthine; Guanosine; Allantoate; Deoxyadenosine; 3',5'-Cyclic AMP; (S)-Ureidoglycolate; alpha-D-Ribose 1-phosphate; Xanthosine 5'-phosphate; XTP; Oxalureate; 3',5'-Cyclic GMP; Guanosine 3',5'-bis(diphosphate); P1,P4-Bis(5'-adenosyl)tetraphosphate; P1,P4-Bis(5'-guanosyl) tetraphosphate; dIDP; dITP; 3'-AMP; Oxamate; Xanthosine; (S)-Ureidoglycine; (R)(-)-Allantoin; (S)-Allantoin; 2',3'-Cyclic AMP; N-Formiminoglycine; 5-Phosphoribosylamine; Aminoimidazole ribotide; Adenosine tetraphosphate; Inosine 5'-tetraphosphate; N6-(1,2-Dicarboxyethyl)-AMP; 5'-Phosphoribosylglycinamide; 5-Amino-4-imidazolecarboxyamide; 5'-Phosphoribosyl-N-formylglycinamide; P1,P4-Bis(5'-xanthosyl) tetraphosphate; Guanosine 3'-diphosphate 5'-triphosphate; 2-(Formamido)-N1-(5'-phosphoribosyl)acetamidine; 1-(5'-Phosphoribosyl)-5-amino-4-imidazolecarboxamide; 1-(5'-Phosphoribosyl)-5-formamido-4-imidazolecarboxamide; 1-(5-Phospho-D-ribosyl)-5-amino-4-imidazolecarboxylate; 1-(5'-Phosphoribosyl)-5-amino-4-(N-succinocarboxamide)-imidazole; 5-Aminoimidazole; Deoxyinosine; Urate-3-ribonucleoside; 5-Ureido-4-imidazole carboxylate; 5-Amino-4-imidazole carboxylate; Acetyl adenylate; Guanosine 3'-phosphate; 2',3'-Cyclic GMP; Imidazolone; 2'-Deoxyinosine 5'-phosphate; P1,P3-Bis(5'-adenosyl) triphosphate; 5'-Benzoylphosphoadenosine; 5'-Butyrylphosphoinosine; 5-Hydroxyisourate; 5-Hydroxy-2-oxo-4-ureido-2,5-dihydro-1H-imidazole-5-carboxylate; 5-Carboxyamino-1-(5-phospho-D-ribosyl)imidazole; N6-Succino-2-amino-2'-deoxyadenylate; dZMP; dZDP; dZTP; 8-Hydroxyadenine; 2,8-Dihydroxyadenine

This pathway is Purine metabolism - Flavihumibacter rivuli.
KEGG pathway flv00230
Class: Metabolism > Nucleotide metabolism

Modules complete in this genome:
* De novo purine biosynthesis, PRPP + glutamine => IMP (M00048)
* Adenine ribonucleotide biosynthesis, IMP => ADP,ATP (M00049)
* Guanine ribonucleotide biosynthesis, IMP => GDP,GTP (M00050)
* PRPP biosynthesis, ribose-5P => PRPP (M00005)

Related pathways:
* Pentose phosphate pathway; Arginine biosynthesis; Alanine, aspartate and glutamate metabolism; Glycine, serine and threonine metabolism; Histidine metabolism; Glyoxylate and dicarboxylate metabolism; Thiamine metabolism; Riboflavin metabolism; Folate biosynthesis
